# LOC_Os03g54160 targets

Organism: Oryza sativa Japonica Group
Source: PlantRegMap
Method: promoter motif matches that lie in conserved elements or pass the FunTFBS conservation filter

Targets with a functional binding site (FunTFBS) (54):
LOC_Os01g02570, LOC_Os01g07350, LOC_Os01g47840, LOC_Os01g50200, LOC_Os01g61550, LOC_Os01g66920, LOC_Os01g71060, LOC_Os02g15130, LOC_Os03g07330, LOC_Os03g14470, LOC_Os03g28990, LOC_Os03g49520, LOC_Os03g49710, LOC_Os03g51010, LOC_Os03g52594, LOC_Os03g55850, LOC_Os04g01490, LOC_Os04g32970, LOC_Os04g41980, LOC_Os04g51340, LOC_Os05g18870, LOC_Os05g26280, LOC_Os05g30430, LOC_Os05g30440, LOC_Os05g36910,
LOC_Os06g15380, LOC_Os06g35860, LOC_Os06g37440, LOC_Os06g40750, LOC_Os07g01770, LOC_Os07g01780, LOC_Os07g12590, LOC_Os07g23200, LOC_Os07g23860, LOC_Os07g23870, LOC_Os07g32280, LOC_Os08g23210, LOC_Os08g37570, LOC_Os08g45190, LOC_Os09g01134, LOC_Os09g11230, LOC_Os09g28480, LOC_Os10g01600, LOC_Os10g12140, LOC_Os10g42080, LOC_Os10g42090, LOC_Os11g03170, LOC_Os11g13410, LOC_Os11g29860, LOC_Os11g36090,
LOC_Os11g37260, LOC_Os11g39540, LOC_Os12g03730, LOC_Os12g09680

Targets with a motif in a conserved element (108):
LOC_Os10g01560, LOC_Os11g11000, LOC_Os11g11850, LOC_Os01g46990, LOC_Os06g37450, LOC_Os06g11770, LOC_Os09g22100, LOC_Os12g34056, LOC_Os09g28770, LOC_Os12g34094, LOC_Os09g37870, LOC_Os08g05710, LOC_Os10g42072, LOC_Os11g38780, LOC_Os03g56630, LOC_Os04g41450, LOC_Os03g57240, LOC_Os02g51710, LOC_Os06g49790, LOC_Os03g11060, LOC_Os10g06630, LOC_Os08g07830, LOC_Os01g71450, LOC_Os11g25874, LOC_Os06g02450,
LOC_Os05g06360, LOC_Os11g19764, LOC_Os12g34124, LOC_Os05g31056, LOC_Os05g32140, LOC_Os05g39690, LOC_Os01g34870, LOC_Os12g10020, LOC_Os02g07790, LOC_Os05g39600, LOC_Os06g39704, LOC_Os08g05500, LOC_Os10g41692, LOC_Os04g49650, LOC_Os03g60992, LOC_Os11g04710, LOC_Os09g22090, LOC_Os01g71200, LOC_Os06g46434, LOC_Os12g08250, LOC_Os06g12160, LOC_Os03g29330, LOC_Os07g05250, LOC_Os04g43580, LOC_Os09g37710,
LOC_Os03g46800, LOC_Os02g21060, LOC_Os02g26260, LOC_Os08g16940, LOC_Os09g19840, LOC_Os03g21830, LOC_Os02g13555, LOC_Os11g29690, LOC_Os11g32840, LOC_Os05g27050, LOC_Os07g04060, LOC_Os01g58035, LOC_Os11g20710, LOC_Os11g05556, LOC_Os12g19510, LOC_Os04g37660, LOC_Os12g04480, LOC_Os02g26814, LOC_Os02g24000, LOC_Os10g21388, LOC_Os12g35330, LOC_Os07g35880, LOC_Os08g15296, LOC_Os12g34054, LOC_Os05g24210,
LOC_Os08g10608, LOC_Os07g28880, LOC_Os04g32370, LOC_Os04g23920, LOC_Os10g21322, LOC_Os12g18070, LOC_Os12g07970, LOC_Os06g43290, LOC_Os01g07310, LOC_Os03g04250, LOC_Os11g28365, LOC_Os01g48180, LOC_Os11g04935, LOC_Os02g24636, LOC_Os10g08006, LOC_Os04g35430, LOC_Os10g14160, LOC_Os05g18670, LOC_Os04g16848, LOC_Os02g26210, LOC_Os03g19680, LOC_Os05g33090, LOC_Os02g50740, LOC_Os09g26840, LOC_Os05g14950,
LOC_Os02g31080, LOC_Os12g34128, LOC_Os12g40860, LOC_Os06g06050, LOC_Os12g02120, LOC_Os02g03620, LOC_Os11g19770, LOC_Os12g40260

Family: MIKC_MADS
